Ubiquinone and other terpenoid-quinone biosynthesis in Roseburia faecis ERR2221408
Subsystem of AGORA2 Roseburia faecis ERR2221408, a genome-scale metabolic model of Roseburia faecis ERR2221408, version 2.01. It holds 13 reactions.

- chorismate -> 4-hydroxybenzoate + Pyruvate in the cytosol. Chorismate pyruvate lyase (EC 4.1.3.40), no gene assigned.
- 4-hydroxybenzoate + all-trans-Octaprenyl diphosphate -> 3-Octaprenyl-4-hydroxybenzoate + Diphosphate in the cytosol. Hydroxybenzoate octaprenyltransferase (EC 2.5.1.39), no gene assigned.
- 3-Octaprenyl-4-hydroxybenzoate + proton -> 2-Octaprenylphenol + Carbon dioxide in the cytosol. Octaprenyl-hydroxybenzoate decarboxylase (EC 4.1.1.-), no gene assigned.
- 2-Octaprenylphenol + 2 ATP + 3 Water + Nicotinamide adenine dinucleotide -> 2-Octaprenyl-6-hydroxyphenol + 2 ADP + 3 proton + Nicotinamide adenine dinucleotide - reduced + 2 hydrogenphosphate in the cytosol. 2-Octaprenylphenol hydroxylase (anaerobic), no gene assigned.
- 2-Octaprenyl-6-hydroxyphenol + S-Adenosyl-L-methionine -> 2-Octaprenyl-6-methoxyphenol + S-Adenosyl-L-homocysteine + proton in the cytosol. 2-octaprenyl-6-hydroxyphenol methylase (EC 2.1.1.222, 2.1.1.64), no gene assigned.
- 2-Octaprenyl-6-methoxyphenol + 2 ATP + 3 Water + Nicotinamide adenine dinucleotide -> 2-Octaprenyl-6-methoxy-1,4-benzoquinol + 2 ADP + 3 proton + Nicotinamide adenine dinucleotide - reduced + 2 hydrogenphosphate in the cytosol. 2-octaprenyl-6-methoxyphenol hydroxylase (anaerobic) (EC 1.14.13.-), no gene assigned.
- 2-Octaprenyl-6-methoxy-1,4-benzoquinol + S-Adenosyl-L-methionine -> 2-Octaprenyl-3-methyl-6-methoxy- 1,4-benzoquinol + S-Adenosyl-L-homocysteine + proton in the cytosol. 2-Octaprenyl-6-methoxy-benzoquinol methylase (EC 2.1.1.201), no gene assigned.
- 2-Octaprenyl-3-methyl-6-methoxy- 1,4-benzoquinol + 2 ATP + 3 Water + Nicotinamide adenine dinucleotide -> 2-Octaprenyl-3-methyl-5-hydroxy-6-methoxy-1,4-benzoquinol + 2 ADP + 3 proton + Nicotinamide adenine dinucleotide - reduced + 2 hydrogenphosphate in the cytosol. 2-Octaprenyl-3-methyl-6-methoxy-1,4-benzoquinol hydroxylase (anaerobic) (EC 1.14.13.-), no gene assigned.
- 2-Octaprenyl-3-methyl-5-hydroxy-6-methoxy-1,4-benzoquinol + S-Adenosyl-L-methionine -> S-Adenosyl-L-homocysteine + proton + Ubiquinol-8 in the cytosol. 3-Dimethylubiquinonol 3-methyltransferase (EC 2.1.1.64), no gene assigned.
- S-Adenosyl-L-homocysteine + proton + Menaquinone 7 -> 2-Demethylmenaquinone 7 + S-Adenosyl-L-methionine in the cytosol. S-adenosylmethione:2-demthylmenaquinone methyltransferase (menaquinone 7), reversed (EC 2.1.1.163), no gene assigned.
- 2-Demethylmenaquinone 7 + Carbon dioxide + Nicotinamide adenine dinucleotide - reduced + Diphosphate -> 1,4-Dihydroxy-2-naphthoate + all-trans-Heptaprenyl diphosphate + Nicotinamide adenine dinucleotide in the cytosol. 1,4-dihydroxy-2-naphthoate polyprenyltransferase (EC 2.5.1.74), no gene assigned.
- 1,4-Dihydroxy-2-naphthoate + proton + all-trans-Octaprenyl diphosphate -> 2-Demethylmenaquinol 8 + Carbon dioxide + Diphosphate in the cytosol. 1,4-dihydroxy-2-naphthoate octaprenyltransferase (EC 2.5.1.74), no gene assigned.
- 2-Demethylmenaquinol 8 + S-Adenosyl-L-methionine -> S-Adenosyl-L-homocysteine + proton + Menaquinol 8 in the cytosol. S-adenosylmethione:2-demthylmenaquinole methyltransferase (menaquinone 8) (EC 2.1.1.163), no gene assigned.